Organism: Aethionema arabicum
Source: PlantRegMap
Method: promoter motif matches that lie in conserved elements or pass the FunTFBS conservation filter

Targets with a functional binding site (FunTFBS) (1):
AA5G00142

Targets with a motif in a conserved element (87):
AA87G00387, AA40G00085, AA54G00269, AA14G00089, AA40G00205, AA1G00134, AA1G00140, AA53G00976, AA53G00971, AA44G00008, AA3G00243, AA39G00379, AA32G00261, AA29G00229, AA53G00972, AA19G00080, AA33G00075, AA6G00087, AA3G00137, AA31G00374, AA32G00636, AA53G00977, AA53G00983, AA53G00969, AA61G00641,
AA21G00295, AA31G00171, AA32G00566, AA26G00409, AA54G00121, AA448G00002, AA53G00981, AA46G00014, AA40G00257, AA33G00282, AA1G00139, AA26G00471, AA54G00085, AA103G00005, AA53G00982, AA53G01330, AA60G00178, AA447G00006, AA53G00032, AA93G00246, AA26G00805, AA18G00096, AA102G00263, AA12G00148, AA53G00871,
AA38G00029, AA53G00642, AA23G00014, AA32G00110, AA53G00970, AA53G00973, AA39G00024, AA60G00050, AA46G00033, AA53G00975, AA40G00206, AA53G00978, AA21G00544, AA9G00061, AA53G00980, AA71G00002, AA29G00127, AA32G00603, AA53G00979, AA60G00051, AA53G00974, AA102G00088, AA19G00047, AA3G00136, AA291G00001,
AA87G00124, AA4G00140, AA209G00005, AA53G00968, AA32G00858, AA32G00464, AA31G00380, AA1G00130, AA40G00086, AA53G00441, AA32G00210, AA14G00079

Regulon: AA40G00238 targets
